Organism: Pseudomonas fulva 12-X. Proteins placed by automatic annotation (unreviewed entries).

Sub-pathway: 7,8-diaminononanoate from 8-amino-7-oxononanoate (SAM route)
Step 1 of 1: adenosylmethionine--8-amino-7-oxononanoate transaminase (EC 2.6.1.62). Genes: bioA (Psefu_0331, F6AFX7)
  (8S)-8-amino-7-oxononanoate + S-adenosyl-L-methionine = S-adenosyl-4-methylsulfanyl-2-oxobutanoate + (7R,8S)-7,8-diammoniononanoate [RHEA:16861]

Sub-pathway: biotin from 7,8-diaminononanoate
Step 1 of 2: dethiobiotin synthase (EC 6.3.3.3). Genes: bioD (Psefu_3844, F6AGM9)
  (7R,8S)-7,8-diammoniononanoate + CO2 + ATP = (4R,5S)-dethiobiotin + ADP + phosphate + 3 H(+) [RHEA:15805]
Step 2 of 2: biotin synthase (EC 2.8.1.6). Genes: bioB (Psefu_3848, F6AHA1)
  (4R,5S)-dethiobiotin + (sulfur carrier)-SH + 2 reduced [2Fe-2S]-[ferredoxin] + 2 S-adenosyl-L-methionine = (sulfur carrier)-H + biotin + 2 5'-deoxyadenosine + 2 L-methionine + 2 oxidized [2Fe-2S]-[ferredoxin] [RHEA:22060]

Not placed at a step:
Member: malonyl-[acyl-carrier protein] O-methyltransferase (EC 2.1.1.197). Genes: bioC (Psefu_3845, F6AGN0)
  malonyl-[ACP] + S-adenosyl-L-methionine = malonyl-[ACP] methyl ester + S-adenosyl-L-homocysteine [RHEA:17105]
Member: 8-amino-7-oxononanoate synthase (EC 2.3.1.47). Genes: bioF (Psefu_3847, F6AHA0)
  6-carboxyhexanoyl-[ACP] + L-alanine + H(+) = (8S)-8-amino-7-oxononanoate + holo-[ACP] + CO2 [RHEA:42288]

Pathway: biotin biosynthesis (cofactor biosynthesis) in Pseudomonas fulva 12-X.
